Folate biosynthesis in unclassified Clostridiales 5 (metagenomic species pangenome msp_0269)
Subsystem of Gut microbiome atlas model msp_0269, a genome-scale metabolic model of unclassified Clostridiales 5 (metagenomic species pangenome msp_0269). It holds 6 reactions.
The model file names no subsystems; reactions are grouped by the subsystem or pathway that their identifiers have in BiGG, VMH, KEGG or MetaCyc, so a group may be only a fragment of its pathway.

1. Tetrahydrofolate:L-glutamate gamma-ligase (ADP-forming) (rxn00689), EC 6.3.2.17
   ATP + L-Glutamate + Tetrahydrofolate => ADP + Phosphate + H+ + THF-L-glutamate  (cytosol)

2. NADH:6,7-dihydropteridine oxidoreductase (rxn01313), EC 1.5.1.34
   NADH + H+ + Dihydrobiopterin => NAD + Tetrahydrobiopterin  (cytosol)

3. NADPH:6,7-dihydropteridine oxidoreductase (rxn01314), EC 1.5.1.34
   NADPH + H+ + Dihydrobiopterin => NADP + Tetrahydrobiopterin  (cytosol)

4. 7,8-dihydropteroate:L-glutamate ligase (ADP-forming) (rxn01603), EC 6.3.2.12, 6.3.2.17
   ATP + L-Glutamate + Dihydropteroate => ADP + Phosphate + H+ + Dihydrofolate  (cytosol)

5. ATP:2-amino-4-hydroxy-6-hydroxymethyl-7,8-dihydropteridine (rxn02503), EC 2.7.6.3
   ATP + 6-hydroxymethyl dihydropterin => AMP + 2-Amino-4-hydroxy-6-hydroxymethyl-7-8-dihydropteridinediphosphate  (cytosol)

6. Dihydroneopterin triphosphate pyrophosphatase (rxn03173), EC 3.6.1.-
   H2O + 7,8-Dihydroneopterin 3'-triphosphate => PPi + Dihydroneopterin phosphate  (cytosol)